chitin degradation III (Serratia) in Fistulifera solaris
Subsystem of 16bestgem Fistulifera solaris, a genome-scale metabolic model of Fistulifera solaris. It holds 3 reactions and 13 genes.

1. (1->4)-2-acetamido-2-deoxy-beta-D-glucan glycanohydrolase (3.2.1.14-RXN)
   chitin + H2O => 2 a chitodextrin  (cytosol)
   Genes: (FisN_1Hh080 and FisN_1Lh080) or (FisN_20Lh160 and FisN_20Hh160 and FisN_15Lh037 and FisN_20Hh170 and FisN_20Lh170 and FisN_15Hh037) or (FisN_11Lh096 and FisN_11Hh096) or (FisN_15Hu102)

2. RXN-12309
   a chitodextrin + H2O => N,N'-diacetylchitobiose  (cytosol)
   Genes: (FisN_20Lh160 and FisN_20Hh160 and FisN_15Lh037 and FisN_20Hh170 and FisN_20Lh170 and FisN_15Hh037) or (FisN_11Lh096 and FisN_11Hh096)

3. N,N'-diacetylchitobiose β-N-acetylglucosaminidase (RXN-12625)
   N,N'-diacetylchitobiose + H2O => 2 N-Acetyl-D-glucosamine  (cytosol)
   Genes: FisN_20Lh110 and FisN_20Hh110

Genes: FisN_1Hh080, FisN_1Lh080, FisN_20Lh160, FisN_20Hh160, FisN_15Lh037, FisN_20Hh170, FisN_20Lh170, FisN_15Hh037, FisN_11Lh096, FisN_11Hh096, FisN_15Hu102, FisN_20Lh110, FisN_20Hh110